L-valine biosynthesis in Coraliomargarita sinensis

Class: Amino-acid biosynthesis. Proteins placed by automatic annotation (unreviewed entries).

Sub-pathway: L-valine from pyruvate
Step 1 of 4: acetolactate synthase (EC 2.2.1.6). Genes: ilvB (DDZ13_02665, A0A317ZGW1), DDZ13_09485 (A0A317ZI19)
  2 pyruvate + H(+) = (2S)-2-acetolactate + CO2 [RHEA:25249]
Step 2 of 4: ketol-acid reductoisomerase (NADP(+)) (EC 1.1.1.86); ketol-acid reductoisomerase [NAD(P)(+)] (EC 1.1.1.383). Genes: ilvC (DDZ13_09490, A0A317ZEI1)
  (2R)-2,3-dihydroxy-3-methylbutanoate + NADP(+) = (2S)-2-acetolactate + NADPH + H(+) [RHEA:22068]
  (2R,3R)-2,3-dihydroxy-3-methylpentanoate + NADP(+) = (S)-2-ethyl-2-hydroxy-3-oxobutanoate + NADPH + H(+) [RHEA:13493]
Step 3 of 4: dihydroxy-acid dehydratase (EC 4.2.1.9). Genes: ilvD (DDZ13_06320, A0A317ZLT2)
  (2R,3R)-2,3-dihydroxy-3-methylpentanoate = (S)-3-methyl-2-oxopentanoate + H2O [RHEA:27694]
  (2R)-2,3-dihydroxy-3-methylbutanoate = 3-methyl-2-oxobutanoate + H2O [RHEA:24809]
Step 4 of 4: branched-chain-amino-acid transaminase (EC 2.6.1.42). Genes: ilvE (DDZ13_06845, A0A317ZLJ8)
  L-leucine + 2-oxoglutarate = 4-methyl-2-oxopentanoate + L-glutamate [RHEA:18321]
  L-valine + 2-oxoglutarate = 3-methyl-2-oxobutanoate + L-glutamate [RHEA:24813]
  L-isoleucine + 2-oxoglutarate = (S)-3-methyl-2-oxopentanoate + L-glutamate [RHEA:24801]
